Pathway: Homologous recombination - Renibacterium salmoninarum
KEGG pathway rsa03440
Organism: Renibacterium salmoninarum (Prokaryotes > Bacteria > Actinomycetota > Renibacterium)
Projected from a reference pathway through KEGG orthologs, so not all of it need apply to this organism.
Class: Genetic Information Processing > Replication and repair

Genes
RSal33209_3526: single-strand DNA binding protein [K03111]
RSal33209_3299: single-strand DNA binding protein [K03111]
recF (RSal33209_0004): DNA replication and repair protein [K03629]
recO (RSal33209_1592): DNA repair protein [K03584]
recR (RSal33209_3357): recombination protein [K06187]
recA (RSal33209_0722): RecA recombinase [K03553]
RSal33209_2302: DNA polymerase I [K02335; EC 2.7.7.7]
ruvA (RSal33209_2000): holliday junction DNA helicase [K03550]
ruvB (RSal33209_1999): holliday junction DNA helicase [K03551; EC 5.6.2.4]
ruvC (RSal33209_2001): crossover junction endodeoxyribonuclease [K01159; EC 3.1.21.10]
RSal33209_1782: RecG [K03655; EC 5.6.2.4]
RSal33209_2481: DNA polymerase III alpha subunit [K02337; EC 2.7.7.7]
RSal33209_0002: DNA polymerase III, beta chain [K02338; EC 2.7.7.7]
RSal33209_3356: DNA polymerase III subunit gamma/tau [K02343; EC 2.7.7.7]
RSal33209_1936: DNA polymerase III, delta subunit [K02340; EC 2.7.7.7]
RSal33209_0397: DNA polymerase III, delta' subunit [K02341; EC 2.7.7.7]
RSal33209_1484: DNA polymerase III alpha subunit [K02342; EC 2.7.7.7]
RSal33209_1232: DNA polymerase III, epsilon chain [K02342; EC 2.7.7.7]
RSal33209_1955: primosomal protein [K04066; EC 5.6.2.4]
